A KEGG organism pathway
Organism: Myotis brandtii (Brandt's bat) (Eukaryotes > Animals > Mammals > Chiroptera)
The steps and any description are KEGG's general ones. This genome's genes are matched to them by orthology.

## Interactions and regulation (reference wiring, genes placed by orthology)
FCGR3B activates SYK.
SYK activates MAP3K7.
MAP3K7 activates MAP2K1/MAP2K2 by phosphorylation.
MAP2K1/MAP2K2 activates MAPK1/MAPK3 by phosphorylation.
MAPK1/MAPK3 indirectly activates the complex of CYBB + 102242122 [CYBA] + NCF1 + NCF2 + RAC1/RAC2 + NCF4.
The complex of CYBB + 102242122 [CYBA] + NCF1 + NCF2 + RAC1/RAC2 + NCF4 activates Hydrogen peroxide/Superoxide.
Hydrogen peroxide/Superoxide indirectly activates ELANE.
ELANE changes state to ELANE.
RAF1 activates MAP2K1/MAP2K2 by phosphorylation.
TLR7/TLR8 indirectly activates the complex of CYBB + 102242122 [CYBA] + NCF1 + NCF2 + RAC1/RAC2 + NCF4.
12-O-Tetradecanoylphorbol 13-acetate indirectly activates PRKCA/PRKCB/PRKCG.
PRKCA/PRKCB/PRKCG activates ATG7.
PRKCA/PRKCB/PRKCG indirectly activates the complex of CYBB + 102242122 [CYBA] + NCF1 + NCF2 + RAC1/RAC2 + NCF4.
102251188 [IGH] group (102251188 [IGH], 102253571 [IGH], 106724953 [IGH], 106725385 [IGH], 106725568 [IGH], 106726103 [IGH], 106726515 [IGH], 106726783 [IGH]) binds 102249630 [FCGR1A] and 102263991 [FCGR2A].
102263991 [FCGR2A] binds SYK.
SYK activates PLCB3 group (PLCB3, PLCB1, PLCB4, PLCB2, PLCG1, PLCG2) and PIK3CA group (PIK3CA, PIK3CD, PIK3CB, PIK3R1, PIK3R2, PIK3R3).
SYK indirectly activates MAPK1/MAPK3.
PLCB3 group activates Diacylglycerol and D-myo-Inositol 1,4,5-trisphosphate.
Diacylglycerol activates PRKCA/PRKCB/PRKCG.
PIK3CA group activates Phosphatidylinositol-3,4,5-trisphosphate.
Phosphatidylinositol-3,4,5-trisphosphate activates AKT1/AKT2/AKT3 and NFKB1/RELA.
AKT1/AKT2/AKT3 indirectly activates MTOR.
MTOR indirectly activates ATG7.
SRC activates 102249630 [FCGR1A], 102263991 [FCGR2A], ITGAM/ITGB2, ITGAL/ITGB2, CLEC7A, ITGAM, CR1 and C5AR1.
CLEC7A binds SYK.
ITGAL/ITGB2 binds SYK.
ITGAM/ITGB2 binds SYK.
C5AR1 binds SYK.
C5AR1 indirectly activates Calcium cation.
Calcium cation indirectly activates PADI4.
PADI4 changes state to PADI4.
CR1 binds SYK.
CR1 indirectly activates Calcium cation.
ITGAM binds SYK.
ITGAM indirectly activates Calcium cation.
VDAC1 group (VDAC1, VDAC2, VDAC3, SLC25A31, SLC25A4, SLC25A5, PPIF, 102246203 [SLC25A4S], 102256266 [SLC25A4S]) indirectly activates Hydrogen peroxide/Superoxide.
MPO changes state to MPO.
beta-D-Glucan activates ITGAM/ITGB2 and ITGAL/ITGB2.
beta-D-Glucan activates CLEC7A.
Mannan activates ITGAM/ITGB2 and ITGAL/ITGB2.
Formylmethionyl-leucyl-phenylalanine methyl ester activates 102260678 [FPRL].
102260678 [FPRL] indirectly activates PLCB3 group and PIK3CA group.
C5 activates C5AR1.
Lipopolysaccharide activates TLR2 and TLR4.
TLR4 indirectly activates MAPK14 group (MAPK14, MAPK12, MAPK11, MAPK13).
TLR2 indirectly activates MAPK1/MAPK3.
The complex of ITGA2B + ITGB3 binds FGA/FGB/FGG.
FGA/FGB/FGG binds ITGAM/ITGB2.
HMGB1 activates TLR2 and TLR4.
VWF binds ITGAM/ITGB2.
102257847 [CASP4] group (102257847 [CASP4], 102260720 [CASP4], 106726136 [CASP4], 106726185 [CASP4]) activates GSDMD.
SELP activates SELPLG.
HMGB1 activates AGER.
CASP1/102247565 [CASP1] activates GSDMD.

## Genes
PIK3CA (102239669): phosphatidylinositol-4,5-bisphosphate 3-kinase catalytic subunit alpha [K00922; EC 2.7.1.153]
PIK3CD (102252921): phosphatidylinositol-4,5-bisphosphate 3-kinase catalytic subunit delta [K00922; EC 2.7.1.153]
PIK3CB (102260487): phosphatidylinositol-4,5-bisphosphate 3-kinase catalytic subunit beta [K00922; EC 2.7.1.153]
PLCG1 (102248243): phospholipase C gamma 1 [K01116; EC 3.1.4.11]
102253470: cathepsin G-like [K01319; EC 3.4.21.20]
102253776: cathepsin G-like [K01319; EC 3.4.21.20]
ELANE (106723590): elastase, neutrophil expressed [K01327; EC 3.4.21.37]
102247565: caspase-1 [K01370; EC 3.4.22.36]
CASP1 (102258149): caspase 1 [K01370; EC 3.4.22.36]
NFKB1 (102255251): nuclear factor kappa B subunit 1 [K02580]
PIK3R1 (102242302): phosphoinositide-3-kinase regulatory subunit 1 [K02649]
PIK3R2 (102253405): phosphoinositide-3-kinase regulatory subunit 2 [K02649]
PIK3R3 (102258430): phosphoinositide-3-kinase regulatory subunit 3 [K02649]
PRKCA (102260557): protein kinase C alpha [K02677; EC 2.7.11.13]
VWF (102248658): von Willebrand factor [K03900]
FGA (102260166): fibrinogen alpha chain [K03903]
FGB (102259358): fibrinogen beta chain [K03904]
FGG (102260465): fibrinogen gamma chain [K03905]
C5 (102238719): complement C5 [K03994]
C5AR1 (102247978): C5a anaphylatoxin chemotactic receptor 1 [K04010]
CR1 (102258516): complement C3b\/C4b receptor 1 (Knops blood group) [K04011]
102260678: N-formyl peptide receptor 2 [K04173]
RAF1 (102254003): Raf-1 proto-oncogene, serine/threonine kinase [K04366; EC 2.7.11.1]
MAP2K1 (102240696): mitogen-activated protein kinase kinase 1 [K04368; EC 2.7.12.2]
MAP2K2 (102245571): mitogen-activated protein kinase kinase 2 [K04369; EC 2.7.12.2]
MAPK1 (102245641): mitogen-activated protein kinase 1 [K04371; EC 2.7.11.24]
MAPK3 (102255250): mitogen-activated protein kinase 3 [K04371; EC 2.7.11.24]
RAC1 (102259160): ras-related C3 botulinum toxin substrate 1 (rho family, small GTP binding protein Rac1) [K04392]
102257847: caspase-13-like [K04394; EC 3.4.22.57, 3.4.22.64]
102260720: caspase-13 [K04394; EC 3.4.22.57, 3.4.22.64]
106726136: caspase-13-like [K04394; EC 3.4.22.57, 3.4.22.64]
106726185: caspase-13-like [K04394; EC 3.4.22.57, 3.4.22.64]
MAP3K7 (102254118): mitogen-activated protein kinase kinase kinase 7 [K04427; EC 2.7.11.25]
MAPK14 (102248097): mitogen-activated protein kinase 14 [K04441; EC 2.7.11.24]
MAPK12 (102254628): mitogen-activated protein kinase 12 [K04441; EC 2.7.11.24]
MAPK11 (102254920): mitogen-activated protein kinase 11 [K04441; EC 2.7.11.24]
MAPK13 (106723559): mitogen-activated protein kinase 13 [K04441; EC 2.7.11.24]
AKT1 (102251050): RAC-alpha serine/threonine-protein kinase [K04456; EC 2.7.11.1]
AKT2 (102254191): AKT serine/threonine kinase 2 [K04456; EC 2.7.11.1]
AKT3 (102254864): AKT serine/threonine kinase 3 [K04456; EC 2.7.11.1]
RELA (102263790): RELA proto-oncogene, NF-kB subunit [K04735]
CLCN4 (102240291): chloride channel 3/4/5 [K05012]
CLCN3 (102253945): chloride channel 3/4/5 [K05012]
CLCN5 (102262364): chloride channel 3/4/5 [K05012]
TLR7 (102258183): toll-like receptor 7 [K05404]
102251030: actin, cytoplasmic 1 [K05692]
ACTB (102256245): actin beta [K05692]
ACTG1 (102263592): actin gamma 1 [K05692]
SRC (102247553): SRC proto-oncogene, non-receptor tyrosine kinase [K05704; EC 2.7.10.2]
ITGAL (102245292): integrin subunit alpha L [K05718]
SYK (102243247): spleen associated tyrosine kinase [K05855; EC 2.7.10.2]
PLCB3 (102238655): phospholipase C beta 3 [K05858; EC 3.1.4.11]
PLCB1 (102240650): phospholipase C beta 1 [K05858; EC 3.1.4.11]
PLCB4 (102241255): phospholipase C beta 4 [K05858; EC 3.1.4.11]
PLCB2 (102254054): phospholipase C beta 2 [K05858; EC 3.1.4.11]
PLCG2 (102261553): phospholipase C gamma 2 [K05859; EC 3.1.4.11]
VDAC1 (102249622): voltage dependent anion channel 1 [K05862]
SLC25A31 (102239133): solute carrier family 25 member 31 [K05863]
102246203: ADP/ATP translocase 3-like [K05863]
SLC25A4 (102255058): solute carrier family 25 member 4 [K05863]
102256266: ADP/ATP translocase 3 [K05863]
SLC25A5 (102256951): solute carrier family 25 member 5 [K05863]
HDAC1 (102242800): histone deacetylase 1 [K06067; EC 3.5.1.98]
HDAC2 (102243153): histone deacetylase 2 [K06067; EC 3.5.1.98]
GP1BA (102238961): glycoprotein Ib platelet alpha subunit [K06261]
ITGAM (102257478): integrin subunit alpha M [K06461]
FCGR3B (102247789): Fc fragment of IgG receptor IIIb [K06463]
ITGB2 (102248879): integrin subunit beta 2 [K06464]
102263991: low affinity immunoglobulin gamma Fc region receptor III [K06472]
ITGA2B (102252761): integrin subunit alpha 2b [K06476]
ITGB3 (102242014): integrin subunit beta 3 [K06493]
SELP (102247510): selectin P [K06496]
102249630: high affinity immunoglobulin gamma Fc receptor I-like [K06498]
SELPLG (102241659): selectin P ligand [K06544]
102251188: putative V-set and immunoglobulin domain-containing-like protein IGHV4OR15-8 [K06856]
102253571: uncharacterized LOC102253571 [K06856]
106724953: putative V-set and immunoglobulin domain-containing-like protein IGHV4OR15-8 [K06856]
106725385: uncharacterized LOC106725385 [K06856]
106725568: putative V-set and immunoglobulin domain-containing-like protein IGHV4OR15-8 [K06856]
106726103: putative V-set and immunoglobulin domain-containing-like protein IGHV4OR15-8 [K06856]
106726515: putative V-set and immunoglobulin domain-containing-like protein IGHV4OR15-8 [K06856]
106726783: uncharacterized LOC106726783 [K06856]
MTOR (102241670): mechanistic target of rapamycin [K07203; EC 2.7.11.1]
RAC2 (102239988): ras-related C3 botulinum toxin substrate 2 (rho family, small GTP binding protein Rac2) [K07860]
102242122: cytochrome b-245 light chain [K08009]
NCF2 (102254652): neutrophil cytosolic factor 2 [K08010]
NCF1 (102252724): neutrophil cytosolic factor 1 [K08011]
NCF4 (102243613): neutrophil cytosolic factor 4 [K08012]
ATG7 (102256212): autophagy related 7 [K08337]
PPIF (102248275): peptidyl-prolyl cis-trans isomerase F, mitochondrial [K09565; EC 5.2.1.8]
AQP9 (102261653): aquaporin 9 [K09877]
CLEC7A (102249836): C-type lectin domain family 7 member A [K10074]
TLR2 (102256005): toll like receptor 2 [K10159]
TLR4 (102253644): toll like receptor 4 [K10160]
TLR8 (102258490): toll like receptor 8 [K10170]
MPO (102240978): myeloperoxidase [K10789; EC 1.11.2.2]
HMGB1 (102263143): high mobility group box 1 [K10802]
102239790: histone H2A type 1 [K11251]
102242759: histone H2A type 1 [K11251]
102244294: core histone macro-H2A.2 [K11251]
102244727: histone H2A type 1 [K11251]
102245702: histone H2A type 1 [K11251]
102246133: histone H2A type 1 [K11251]
102246992: histone H2A.Z [K11251]
102247075: histone H2A type 1 [K11251]
102247835: histone H2A type 2-A [K11251]
102248731: histone H2A type 2-C [K11251]
102248938: histone H2A type 2-B [K11251]
102254915: histone H2A.Z [K11251]
102255879: histone H2A-Bbd type 2/3 [K11251]
102256783: core histone macro-H2A.1 [K11251]
102257377: histone H2A type 1 [K11251]
102257378: histone H2A type 1-C [K11251]
102257995: histone H2A type 2-C-like [K11251]
Myosin-Ig (102259182): histone H2A.V [K11251]
102259197: histone H2A-Bbd type 2/3 [K11251]
102259486: histone H2A-Bbd type 2/3 [K11251]
102261447: histone H2A type 1 [K11251]
102262043: histone H2A type 1 [K11251]
102262693: histone H2A.J [K11251]
102238854: histone H2B type 1 [K11252]
102244425: histone H2B type 1 [K11252]
102245530: histone H2B type 1 [K11252]
102246756: histone H2B type 1 [K11252]
102247655: histone H2B type 1 [K11252]
102248427: histone H2B type 2-E [K11252]
102248631: histone H2B type 1 [K11252]
102249328: histone H2B type 2-F [K11252]
102257064: histone H2B type 1-A [K11252]
102258300: histone H2B type 1-A [K11252]
102258591: histone H2B type 1 [K11252]
102258885: histone H2B type 1 [K11252]
102259473: histone H2B type 1 [K11252]
102259783: histone H2B type 1 [K11252]
102261741: histone H2B type 1-B [K11252]
102262666: histone H2B type 1 [K11252]
106723539: histone H2B type 1-like [K11252]
106723685: histone H2B-like [K11252]
H3F3A (102238947): H3 histone, family 3A [K11253]
102245818: histone H3.3-like [K11253]
102247369: histone H3.1 [K11253]
102248135: histone H3.1 [K11253]
102255423: histone H3.3 [K11253]
102255723: histone H3.3 [K11253]
102258299: histone H3.1 [K11253]
102258392: histone H3.3 [K11253]
H3F3B (102262784): H3 histone, family 3B [K11253]
102262979: uncharacterized LOC102262979 [K11253]
102264202: histone H3.1-like [K11253]
106725561: histone H3.3-like [K11253]
106726558: histone H3.3 [K11253]
102239468: histone H4 [K11254]
102249029: histone H4 [K11254]
102262352: histone H4 [K11254]
106723569: histone H4 [K11254]
106725562: histone H4 [K11254]
106725563: histone H4 [K11254]
106726313: histone H4 [K11254]
106726560: histone H4 [K11254]
HAT1 (102259546): histone acetyltransferase 1 [K11303; EC 2.3.1.48]
HDAC3 (102251571): histone deacetylase 3 [K11404; EC 3.5.1.98]
HDAC8 (102241535): histone deacetylase 8 [K11405; EC 3.5.1.98]
102243365: histone deacetylase 8-like [K11405; EC 3.5.1.98]
102260131: histone deacetylase 8 [K11405; EC 3.5.1.98]
HDAC4 (102246168): histone deacetylase 4 [K11406; EC 3.5.1.98]
HDAC5 (102247726): histone deacetylase 5 [K11406; EC 3.5.1.98]
HDAC6 (102261327): histone deacetylase 6 [K11407; EC 3.5.1.98]
HDAC7 (102242095): histone deacetylase 7 [K11408; EC 3.5.1.98]
HDAC9 (102248540): histone deacetylase 9 [K11409; EC 3.5.1.98]
HDAC11 (102247937): histone deacetylase 11 [K11418; EC 3.5.1.98]
CAMP (102261369): cathelicidin antimicrobial peptide [K13916]
VDAC2 (102245606): voltage dependent anion channel 2 [K15040]
VDAC3 (102263138): voltage dependent anion channel 3 [K15041]
HDAC10 (102254335): histone deacetylase 10 [K18671; EC 3.5.1.98]
PRKCB (102243136): protein kinase C beta [K19662; EC 2.7.11.13]
PRKCG (102249897): protein kinase C gamma [K19663; EC 2.7.11.13]
AGER (102258384): advanced glycosylation end-product specific receptor [K19722]
GSDMD (102257293): gasdermin D [K20917]
CYBB (102244245): cytochrome b-245 heavy chain [K21421; EC 1.-.-.-]
AZU1 (102255691): azurocidin 1 [K24665]
PADI4 (102257551): protein-arginine deiminase type-4 [K24669; EC 3.5.3.15]

Name of this pathway: Neutrophil extracellular trap formation - Myotis brandtii (Brandt's bat)
KEGG pathway myb04613
Class: Organismal Systems > Immune system
